MapMan bin: Enzyme classification > EC_1 oxidoreductases > EC_1.11 oxidoreductase acting on peroxide as acceptor
Species: Lotus japonicus
Database: MapMan bin assignment (MapMan store resource 543)
Identifier: 50.1.11
Parent bin: Enzyme classification > EC_1 oxidoreductases

Genes assigned to this bin (1):
- lotjagi1g1v0383600
